Autophagy - animal - Numida meleagris (helmeted guineafowl)
KEGG pathway nmel04140
Organism: Numida meleagris (helmeted guineafowl) (Eukaryotes > Animals > Birds > Galliformes)
Genes are placed on KEGG's reference pathway by orthology. The organism may not use every step.
Class: Cellular Processes > Transport and catabolism

Interactions and regulation (reference wiring, genes placed by orthology):
- Key: -> activation, -| inhibition, => induced expression, =| repressed expression, --- binding, -+- dissociation, ..> indirect effect, -/- lost interaction, ... state change.
- the complex of IGF1R + INS -> IRS1 group (IRS1, IRS4, IRS2, 110391172 [IRS2])
- the complex of IGF1R + INS -> HRAS group (HRAS, KRAS, NRAS, MRAS, RRAS2) (indirect effect)
- IRS1 group -> PIK3CB group (PIK3CB, PIK3CA, PIK3CD, PIK3R2, PIK3R1, PIK3R3)
- PIK3CB group -> Phosphatidylinositol-3,4,5-trisphosphate (phosphorylation)
- Phosphatidylinositol-3,4,5-trisphosphate -> PDPK1
- PDPK1 -> AKT3/AKT1 (phosphorylation)
- AKT3/AKT1 -| the complex of TSC2 + TSC1 (phosphorylation)
- the complex of TSC2 + TSC1 -| RHEB
- RHEB -> the complex of RPTOR + DEPTOR/110408033 [DEPTOR] + MTOR + MLST8
- the complex of RPTOR + DEPTOR/110408033 [DEPTOR] + MTOR + MLST8 -> IGBP1; RPS6KB1
- the complex of RPTOR + DEPTOR/110408033 [DEPTOR] + MTOR + MLST8 -| ULK1/ULK2; ATG13 (phosphorylation)
- RPS6KB1 -| IRS1 group (indirect effect)
- IGBP1 -> PPP2CB/PPP2CA
- PPP2CB/PPP2CA -| ULK1/ULK2 (dephosphorylation)
- ULK1/ULK2 -> ATG2B; RB1CC1; ATG13; SMCR8 (phosphorylation)
- ULK1/ULK2 --- ATG101
- ATG13 -> ATG9A
- ATG13 --- RB1CC1; ATG101
- ATG2B --- WIPI2/WIPI1/WDR45B
- HRAS group -> PDPK1 (indirect effect)
- HRAS group -> RAF1
- RAF1 -> MAP2K1/MAP2K2 (phosphorylation)
- MAP2K1/MAP2K2 -> MAPK1 (phosphorylation)
- MAPK1 -> the complex of TSC2 + TSC1 (phosphorylation)
- PTEN -| Phosphatidylinositol-3,4,5-trisphosphate (dephosphorylation)
- RPTOR --- MTOR
- DEPTOR/110408033 [DEPTOR] -| MTOR
- the complex of TBK1 + TANK -> SMCR8 (phosphorylation)
- the complex of C9orf72 + WDR41 + SMCR8 -> RAB8A/RAB42/110403180 [RAB39B]
- RAB8A/RAB42/110403180 [RAB39B] --- GDP
- RAB8A/RAB42/110403180 [RAB39B] --- GTP
- RAB8A/RAB42/110403180 [RAB39B] -> SQSTM1
- RAB1A -> C9orf72
- C9orf72 --- ULK1/ULK2; ATG13; RB1CC1
- HIF1A -> DDIT4; BNIP3 (indirect effect)
- BNIP3 -| RHEB
- DDIT4 -> the complex of TSC2 + TSC1
- the complex of 110403116 [RRAGA_B] + RRAGC -> the complex of RPTOR + DEPTOR/110408033 [DEPTOR] + MTOR + MLST8
- MLST8 --- MTOR
- SUPT20H -> ATG9A
- 1-Phosphatidyl-1D-myo-inositol 3-phosphate -> WIPI2/WIPI1/WDR45B

Genes:
- INS (110400779): insulin [K04526]
- IGF1R (110403525): insulin-like growth factor 1 receptor isoform X1 [K05087; EC 2.7.10.1]
- IRS1 (110397421): insulin receptor substrate 1 [K16172]
- 110391172: insulin receptor substrate 2-like [K07187]
- IRS4 (110403269): insulin receptor substrate 4 [K07187]
- IRS2 (110407441): insulin receptor substrate 2 [K07187]
- PIK3CB (110397252): phosphatidylinositol 4,5-bisphosphate 3-kinase catalytic subunit beta isoform [K00922; EC 2.7.1.153]
- PIK3CA (110398160): phosphatidylinositol 4,5-bisphosphate 3-kinase catalytic subunit alpha isoform [K00922; EC 2.7.1.153]
- PIK3CD (110408755): phosphatidylinositol 4,5-bisphosphate 3-kinase catalytic subunit delta isoform [K00922; EC 2.7.1.153]
- PIK3R2 (110388756): phosphatidylinositol 3-kinase regulatory subunit beta [K02649]
- PIK3R1 (110389564): phosphatidylinositol 3-kinase regulatory subunit alpha isoform X1 [K02649]
- PIK3R3 (110402756): phosphatidylinositol 3-kinase regulatory subunit gamma [K02649]
- PDPK1 (110405647): 3-phosphoinositide-dependent protein kinase 1 isoform X1 [K06276; EC 2.7.11.1]
- AKT3 (110396620): RAC-gamma serine/threonine-protein kinase isoform X1 [K04456; EC 2.7.11.1]
- AKT1 (110400745): RAC-alpha serine/threonine-protein kinase [K04456; EC 2.7.11.1]
- PTEN (110390505): phosphatidylinositol 3,4,5-trisphosphate 3-phosphatase and dual-specificity protein phosphatase PTEN isoform X1 [K01110; EC 3.1.3.16, 3.1.3.48, 3.1.3.67]
- HRAS (110400761): GTPase HRas [K02833]
- KRAS (110396332): GTPase KRas isoform X1 [K07827]
- NRAS (110388133): GTPase NRas [K07828]
- MRAS (110399841): ras-related protein M-Ras [K07831]
- RRAS2 (110402087): ras-related protein R-Ras2 isoform X1 [K07830]
- RAF1 (110404723): RAF proto-oncogene serine/threonine-protein kinase isoform X1 [K04366; EC 2.7.11.1]
- MAP2K1 (110404031): dual specificity mitogen-activated protein kinase kinase 1 [K04368; EC 2.7.12.2]
- MAP2K2 (110388854): dual specificity mitogen-activated protein kinase kinase 2 isoform X1 [K04369; EC 2.7.12.2]
- MAPK1 (110406180): mitogen-activated protein kinase 1 isoform X1 [K04371; EC 2.7.11.24]
- HIF1A (110402046): hypoxia-inducible factor 1-alpha isoform X1 [K08268]
- DDIT4 (110399442): DNA damage-inducible transcript 4 protein [K08270]
- TSC2 (110406041): tuberin isoform X1 [K07207]
- TSC1 (110406741): hamartin isoform X1 [K07206]
- BNIP3 (110399500): BCL2/adenovirus E1B 19 kDa protein-interacting protein 3 [K15464]
- RHEB (110394136): GTP-binding protein Rheb isoform X1 [K07208]
- RPTOR (110407207): regulatory-associated protein of mTOR isoform X1 [K07204]
- DEPTOR (110393798): DEP domain-containing mTOR-interacting protein [K20402]
- 110408033: DEP domain-containing mTOR-interacting protein-like isoform X1 [K20402]
- MTOR (110408585): serine/threonine-protein kinase mTOR [K07203; EC 2.7.11.1]
- MLST8 (110405628): target of rapamycin complex subunit LST8 isoform X1 [K08266]
- RPS6KB1 (110407933): ribosomal protein S6 kinase beta-1 [K04688; EC 2.7.11.1]
- IGBP1 (110403395): immunoglobulin-binding protein 1 isoform X1 [K17606]
- PPP2CB (110397684): serine/threonine-protein phosphatase 2A catalytic subunit beta isoform [K04382; EC 3.1.3.16]
- PPP2CA (110405289): serine/threonine-protein phosphatase 2A catalytic subunit alpha isoform [K04382; EC 3.1.3.16]
- ULK1 (110406441): serine/threonine-protein kinase ULK1 isoform X1 [K21357; EC 2.7.11.1]
- ULK2 (110407629): serine/threonine-protein kinase ULK2 isoform X1 [K08269; EC 2.7.11.1]
- ATG13 (110400982): autophagy-related protein 13 isoform X1 [K08331]
- ATG101 (110391830): autophagy-related protein 101 [K19730]
- RB1CC1 (110393569): RB1-inducible coiled-coil protein 1 isoform X1 [K17589]
- ATG2B (110401157): autophagy-related protein 2 homolog [K17906]
- WIPI2 (110406157): WD repeat domain phosphoinositide-interacting protein 2 isoform X1 [K17908]
- WIPI1 (110407200): WD repeat domain phosphoinositide-interacting protein 1 [K17908]
- WDR45B (110407184): WD repeat domain phosphoinositide-interacting protein 3 isoform X1 [K22991]
- ATG9A (110399822): autophagy-related protein 9A [K17907]
- SUPT20H (110388329): transcription factor SPT20 homolog isoform X1 [K21245]
- SMCR8 (110405615): guanine nucleotide exchange protein SMCR8 [K23611]
- WDR41 (110389285): WD repeat-containing protein 41 [K23610]
- C9orf72 (110389925): guanine nucleotide exchange C9orf72 homolog isoform X1 [K23609]
- RAB8A (110389035): ras-related protein Rab-8A [K07901]
- RAB42 (110387423): putative Ras-related protein Rab-42 isoform X1 [K07925]
- 110403180: ras-related protein Rab-39B-like [K07925]
- SQSTM1 (110405331): sequestosome-1 isoform X1 [K14381]
- TBK1 (110392745): serine/threonine-protein kinase TBK1 [K05410; EC 2.7.11.10]
- TANK (110399709): TRAF family member-associated NF-kappa-B activator isoform X1 [K12650]
- RAB1A (110397127): ras-related protein Rab-1A [K07874]
- 110403116: ras-related GTP-binding protein [K16185]
- RRAGC (110387410): ras-related GTP-binding protein [K16186]
